One subsystem of EMBL GEMs Sphingomonas dokdonensis DSM 21029, a genome-scale metabolic model of Sphingomonas dokdonensis DSM 21029: 15 reactions and 18 genes.
The model file names no subsystems; reactions are grouped by the subsystem or pathway that their identifiers have in BiGG, VMH, KEGG or MetaCyc, so a group may be only a fragment of its pathway.

1. Cytochrome oxidase bo3 (ubiquinol-8: 2.5 protons)
   2.5 H+ [cytosol] + 0.5 O2 [cytosol] + Ubiquinol-8 [cytosol] -> H2O [cytosol] + Ubiquinone-8 [cytosol] + 2.5 H+ [extracellular space]
   Genes: WP_088367926.1 and WP_088367927.1 and WP_088367928.1 and WP_088367929.1

2. Cytochrome oxidase bo3 (ubiquinol-8: 4 protons) (periplasm)
   4 H+ [cytosol] + 0.5 O2 [cytosol] + Ubiquinol-8 [cytosol] -> H2O [cytosol] + Ubiquinone-8 [cytosol] + 4 H+ [periplasm]
   Genes: WP_088367926.1 and WP_088367927.1 and WP_088367928.1 and WP_088367929.1

3. Glycerol-3-phosphate dehydrogenase (ubiquinone-8)
   Glycerol 3-phosphate + Ubiquinone-8 -> Dihydroxyacetone phosphate + Ubiquinol-8  (cytosol)
   Genes: WP_088367518.1

4. Glucose dehydrogenase (ubiquinone-8 as acceptor)
   Ubiquinone-8 [cytosol] + D-Glucose [extracellular space] + H2O [extracellular space] -> Ubiquinol-8 [cytosol] + D-Gluconate [extracellular space] + H+ [extracellular space]
   Genes: WP_088366515.1

5. Glucose dehydrogenase (ubiquinone-8 as acceptor) (periplasm)
   Ubiquinone-8 [cytosol] + D-Glucose [periplasm] + H2O [periplasm] -> Ubiquinol-8 [cytosol] + D-Gluconate [periplasm] + H+ [periplasm]
   Genes: WP_088366515.1 or WP_088367473.1

6. L-Lactate dehydrogenase (ubiquinone), EC 1.1.2.3
   L-Lactate + Ubiquinone-8 -> Pyruvate + Ubiquinol-8  (cytosol)
   Genes: WP_088368054.1

7. L-Lactate dehydrogenase (menaquinone), EC 1.1.2.3
   L-Lactate + Menaquinone 8 -> Menaquinol 8 + Pyruvate  (cytosol)
   Genes: WP_088368054.1

8. NADH dehydrogenase (menaquinone-8 & 0 protons)
   H+ + Menaquinone 8 + NADH -> Menaquinol 8 + NAD+  (cytosol)
   Genes: WP_088365517.1

9. NADPH Quinone Reductase (Ubiquinone-8)
   H+ + NADPH + Ubiquinone-8 -> NADP+ + Ubiquinol-8  (cytosol)
   Genes: WP_088366670.1

10. NADPH Quinone Reductase (Menaquinone-8)
   H+ + Menaquinone 8 + NADPH -> Menaquinol 8 + NADP+  (cytosol)
   Genes: WP_088365517.1

11. NAD transhydrogenase, EC 1.6.1.3
   NAD+ + NADPH -> NADH + NADP+  (cytosol)
   Genes: WP_088365789.1 and WP_088365791.1

12. QRr
   H+ + NADPH + Ubiquinone -> NADP+ + Ubiquinol  (cytosol)
   Genes: WP_088368068.1

13. NAD(P) transhydrogenase, EC 1.6.1.1
   NADH [cytosol] + NADP+ [cytosol] + 2 H+ [extracellular space] -> 2 H+ [cytosol] + NAD+ [cytosol] + NADPH [cytosol]
   Genes: WP_088365789.1 and WP_088365791.1

14. NAD(P) transhydrogenase (periplasm), EC 1.6.1.1
   NADH [cytosol] + NADP+ [cytosol] + 2 H+ [periplasm] -> 2 H+ [cytosol] + NAD+ [cytosol] + NADPH [cytosol]
   Genes: WP_088365789.1 and WP_088365791.1

15. Thioredoxin reductase (NADPH), EC 1.8.1.9
   H+ + NADPH + Oxidized thioredoxin -> NADP+ + Reduced thioredoxin  (cytosol)
   Genes: WP_088366632.1 or WP_088366961.1 or WP_088367529.1 or WP_088367668.1 or (WP_088366220.1 and WP_088366961.1)

Subsystem: Oxidative Phosphorylation